Betaine biosynthesis via choline pathway in Thinocorus orbignyianus

Class: Amine and polyamine biosynthesis. Proteins placed by automatic annotation (unreviewed entries).

Sub-pathway: betaine aldehyde from choline (cytochrome c reductase route)
Step 1 of 1: choline dehydrogenase (EC 1.1.99.1). Genes: Chdh (THIORB_R07352, A0A7L1X980)
  choline + A = betaine aldehyde + AH2 [RHEA:17433]
